Organism: Borborobacter arsenicus. Proteins placed by automatic annotation (unreviewed entries).

Member: anhydro-N-acetylmuramic acid kinase (EC 2.7.1.170). Genes: anmK (EET67_01380, A0A432VBN2)
  1,6-anhydro-N-acetyl-beta-muramate + ATP + H2O = N-acetyl-D-muramate 6-phosphate + ADP + H(+) [RHEA:24952]

Pathway: 1,6-anhydro-N-acetylmuramate degradation (amino-sugar metabolism) in Borborobacter arsenicus.
